A KEGG organism pathway
Organism: Achromobacter aegrifaciens (Prokaryotes > Bacteria > Betaproteobacteria > Achromobacter)
Genes are placed on KEGG's reference pathway by orthology. The organism may not use every step.

## Genes
- RA224_10625: glycosyltransferase WbuB [K03208]
- RA224_10630: putative colanic acid biosynthesis acetyltransferase [K03818; EC 2.3.1.-]
- pgaC (RA224_21135): poly-beta-1,6-N-acetyl-D-glucosamine synthase [K11936; EC 2.4.1.-]
- pgaD (RA224_21140): poly-beta-1,6-N-acetyl-D-glucosamine biosynthesis protein PgaD [K11937]
- epsC (RA224_10715): serine O-acetyltransferase EpsC [K00640; EC 2.3.1.30]

Name of this pathway: Exopolysaccharide biosynthesis - Achromobacter aegrifaciens
KEGG pathway aaeg00543
Class: Metabolism > Glycan biosynthesis and metabolism

Extracellular polysaccharides or exopolysaccharides (EPS) are diverse macromolecules synthesized by microorganisms and secreted into the surrounding environment. Major parts of biofilms for bacterial communities are formed by exopolysaccharides, such as colonic acid, alginate, Psl polysaccharide, poly-N-acetyl-glucosamine and vibrio polysaccharide. Other examples of EPSs include amylovoran and stewartan in plant-pathogenic bacteria, as well as industrially used xanthan.
